AGORA2 Bacteroides coprophilus DSM 18228: Transport, periplasmatic (part 3 of 3)
Organism: Bacteroides coprophilus DSM 18228
522 reactions.

- Metronidazole [extracellular space] <-> Metronidazole [periplasm]. Metronidazole diffusion extracellular to periplasm, no gene assigned.
- Sodium [extracellular space] <-> Sodium [periplasm]. Sodium diffusion extracellular to periplasm, no gene assigned.
- H+ [periplasm] + Sodium [cytosol] <-> H+ [cytosol] + Sodium [periplasm]. Sodium Proton Antiporter (H:Na Is 1:1), periplasmatic, no gene assigned.
- H+ [cytosol] + Nicotinamide [cytosol] <-> H+ [periplasm] + Nicotinamide [periplasm]. Nicotinamide transport by proton symport reversible, periplasmatic, no gene assigned.
- Nicotinamide [extracellular space] <-> Nicotinamide [periplasm]. Nicotinamide diffusion extracellular to periplasm, no gene assigned.
- Nitrosochloramphenicol [extracellular space] <-> Nitrosochloramphenicol [periplasm]. Nitrosochloramphenicol diffusion extracellular to periplasm, no gene assigned.
- Nitrosochloramphenicol [periplasm] <-> Nitrosochloramphenicol [cytosol]. Nitrosochloramphenicol transport, reversible, hypothetical reaction, periplasmatic, no gene assigned.
- Ammonium [periplasm] <-> Ammonium [cytosol]. Transport of Ammonium ion, periplasmatic, no gene assigned.
- Ammonium [extracellular space] <-> Ammonium [periplasm]. Ammonium diffusion extracellular to periplasm, no gene assigned.
- Nisoldipine (M5) Glucuronide [extracellular space] <-> Nisoldipine (M5) Glucuronide [periplasm]. Nisoldipine (M5) Glucuronide diffusion extracellular to periplasm, no gene assigned.
- Nisoldipine (M5) [extracellular space] <-> Nisoldipine (M5) [periplasm]. Nisoldipine (M5) diffusion extracellular to periplasm, no gene assigned.
- Norverapamil Glucuronide [extracellular space] <-> Norverapamil Glucuronide [periplasm]. Norverapamil Glucuronide diffusion extracellular to periplasm, no gene assigned.
- Norverapamil [extracellular space] <-> Norverapamil [periplasm]. Norverapamil diffusion extracellular to periplasm, no gene assigned.
- Nitrazepam, Benzalin, Neozepam [extracellular space] <-> Nitrazepam, Benzalin, Neozepam [periplasm]. Nitrazepam, Benzalin, Neozepam diffusion extracellular to periplasm, no gene assigned.
- Nitrazepam, Benzalin, Neozepam [periplasm] <-> Nitrazepam, Benzalin, Neozepam [cytosol]. Nitrazepam transport, reversible, hypothetical reaction, periplasmatic, no gene assigned.
- N-Hydroxylated Phenacetin Glucuronide [extracellular space] <-> N-Hydroxylated Phenacetin Glucuronide [periplasm]. N-Hydroxylated Phenacetin Glucuronide diffusion extracellular to periplasm, no gene assigned.
- N-Hydroxylated Phenacetin [extracellular space] <-> N-Hydroxylated Phenacetin [periplasm]. N-Hydroxylated Phenacetin diffusion extracellular to periplasm, no gene assigned.
- O2 [extracellular space] <-> O2 [periplasm]. O2 diffusion extracellular to periplasm, no gene assigned.
- O2 [periplasm] <-> O2 [cytosol]. O2 Transport (Diffusion), periplasmatic, no gene assigned.
- O-Desmethylepigalantamine Glucuronide [extracellular space] <-> O-Desmethylepigalantamine Glucuronide [periplasm]. O-Desmethylepigalantamine Glucuronide diffusion extracellular to periplasm, no gene assigned.
- O-Desmethylepigalantamine [extracellular space] <-> O-Desmethylepigalantamine [periplasm]. O-Desmethylepigalantamine diffusion extracellular to periplasm, no gene assigned.
- O-Desmethylgalantamine Glucuronide [extracellular space] <-> O-Desmethylgalantamine Glucuronide [periplasm]. O-Desmethylgalantamine Glucuronide diffusion extracellular to periplasm, no gene assigned.
- O-Desmethylgalantamine [extracellular space] <-> O-Desmethylgalantamine [periplasm]. O-Desmethylgalantamine diffusion extracellular to periplasm, no gene assigned.
- Etravarine Monohydroxylated Glucuronide (M7) [extracellular space] <-> Etravarine Monohydroxylated Glucuronide (M7) [periplasm]. Etravarine Monohydroxylated Glucuronide (M7) diffusion extracellular to periplasm, no gene assigned.
- Etravarine Monohydroxylated (M1, M2, M3) [extracellular space] <-> Etravarine Monohydroxylated (M1, M2, M3) [periplasm]. Etravarine Monohydroxylated (M1, M2, M3) diffusion extracellular to periplasm, no gene assigned.
- Phenobarbital O-Glucuronide [extracellular space] <-> Phenobarbital O-Glucuronide [periplasm]. Phenobarbital O-Glucuronide diffusion extracellular to periplasm, no gene assigned.
- P-Hydroxyphenobarbital [extracellular space] <-> P-Hydroxyphenobarbital [periplasm]. P-Hydroxyphenobarbital diffusion extracellular to periplasm, no gene assigned.
- Lead [extracellular space] <-> Lead [periplasm]. Lead diffusion extracellular to periplasm, no gene assigned.
- ATP [cytosol] + H2O [cytosol] + Lead [cytosol] -> ADP [cytosol] + H+ [cytosol] + Lead [periplasm] + phosphate [cytosol]. Lead (Pb+2) ABC transporter, periplasmatic, no gene assigned.
- p-Cresol [extracellular space] <-> p-Cresol [periplasm]. p-Cresol diffusion extracellular to periplasm, no gene assigned.
- H+ [periplasm] + p-Cresol [periplasm] <-> H+ [cytosol] + p-Cresol [cytosol]. p-cresol transport via proton symport, periplasmatic, no gene assigned.
- 3-(3-Hydroxyphenyl)Propionate Glucuronide [extracellular space] <-> 3-(3-Hydroxyphenyl)Propionate Glucuronide [periplasm]. 3-(3-Hydroxyphenyl)Propionate Glucuronide diffusion extracellular to periplasm, no gene assigned.
- p-hydroxyphenylpropionic acid [extracellular space] <-> p-hydroxyphenylpropionic acid [periplasm]. p-hydroxyphenylpropionic acid diffusion extracellular to periplasm, no gene assigned.
- Phenacetin Glucuronide [extracellular space] <-> Phenacetin Glucuronide [periplasm]. Phenacetin Glucuronide diffusion extracellular to periplasm, no gene assigned.
- Pimelate [extracellular space] <-> Pimelate [periplasm]. Pimelate diffusion extracellular to periplasm, no gene assigned.
- Pimelate [periplasm] <-> Pimelate [cytosol]. pimelate transport via diffusion, reversible, periplasmatic, no gene assigned.
- ATP [cytosol] + H2O [cytosol] + phosphate [periplasm] -> ADP [cytosol] + H+ [cytosol] + 2 phosphate [cytosol]. phosphate transport via ABC system, periplasmatic, no gene assigned.
- H+ [periplasm] + phosphate [periplasm] -> H+ [cytosol] + phosphate [cytosol]. PIt6b irreversible, periplasmatic, no gene assigned.
- 3 Sodium [periplasm] + phosphate [periplasm] -> 3 Sodium [cytosol] + phosphate [cytosol]. PIt7ir, periplasmatic, no gene assigned.
- phosphate [extracellular space] <-> phosphate [periplasm]. hydrogenphosphate diffusion extracellular to periplasm, no gene assigned.
- H+ [cytosol] + Propionate [cytosol] <-> H+ [periplasm] + Propionate [periplasm]. Propionate transport via proton symport reversible, periplasmatic, no gene assigned.
- Propionate [extracellular space] <-> Propionate [periplasm]. propionate diffusion extracellular to periplasm, no gene assigned.
- H+ [cytosol] + Diphosphate [cytosol] -> H+ [periplasm] + Diphosphate [periplasm]. Diphosphate export via proton symport, periplasmatic, no gene assigned.
- Diphosphate [extracellular space] <-> Diphosphate [periplasm]. Diphosphate diffusion extracellular to periplasm, no gene assigned.
- Probenecid Acyl Beta-D-Glucuronide [extracellular space] <-> Probenecid Acyl Beta-D-Glucuronide [periplasm]. Probenecid Acyl Beta-D-Glucuronide diffusion extracellular to periplasm, no gene assigned.
- Probenecid [extracellular space] <-> Probenecid [periplasm]. Probenecid diffusion extracellular to periplasm, no gene assigned.
- Prontosil Glucuronide [extracellular space] <-> Prontosil Glucuronide [periplasm]. Prontosil Glucuronide diffusion extracellular to periplasm, no gene assigned.
- Prontosil [extracellular space] <-> Prontosil [periplasm]. Prontosil diffusion extracellular to periplasm, no gene assigned.
- Propranolol Glucuronide [extracellular space] <-> Propranolol Glucuronide [periplasm]. Propranolol Glucuronide diffusion extracellular to periplasm, no gene assigned.
- Propranolol [extracellular space] <-> Propranolol [periplasm]. Propranolol diffusion extracellular to periplasm, no gene assigned.
- Paroxetine Mii Glucuronide [extracellular space] <-> Paroxetine Mii Glucuronide [periplasm]. Paroxetine Mii Glucuronide diffusion extracellular to periplasm, no gene assigned.
- Paroxetine Mii [extracellular space] <-> Paroxetine Mii [periplasm]. Paroxetine Mii diffusion extracellular to periplasm, no gene assigned.
- Paroxetine Mi Glucuronide [extracellular space] <-> Paroxetine Mi Glucuronide [periplasm]. Paroxetine Mi Glucuronide diffusion extracellular to periplasm, no gene assigned.
- Paroxetine Mi [extracellular space] <-> Paroxetine Mi [periplasm]. Paroxetine Mi diffusion extracellular to periplasm, no gene assigned.
- Putrescine [extracellular space] <-> Putrescine [periplasm]. Putrescine diffusion extracellular to periplasm, no gene assigned.
- ATP [cytosol] + H2O [cytosol] + Putrescine [periplasm] -> ADP [cytosol] + H+ [cytosol] + phosphate [cytosol] + Putrescine [cytosol]. Putrescine-ABC transport, periplasmatic (EC 3.6.3.31), no gene assigned.
- pitavastatin-glucuronide [extracellular space] <-> pitavastatin-glucuronide [periplasm]. pitavastatin-glucuronide diffusion extracellular to periplasm, no gene assigned.
- pitavastatin [extracellular space] <-> pitavastatin [periplasm]. pitavastatin diffusion extracellular to periplasm, no gene assigned.
- pravastatin glucuronide [extracellular space] <-> pravastatin glucuronide [periplasm]. pravastatin glucuronide diffusion extracellular to periplasm, no gene assigned.
- pravastatin [extracellular space] <-> pravastatin [periplasm]. pravastatin diffusion extracellular to periplasm, no gene assigned.
- Pyridoxal [extracellular space] <-> Pyridoxal [periplasm]. Pyridoxal diffusion extracellular to periplasm, no gene assigned.
- Pyridoxal [periplasm] <-> Pyridoxal [cytosol]. Transport of Pyridoxal , periplasmatic, no gene assigned.
- Lactam N-Glucuronide Of R406 [extracellular space] <-> Lactam N-Glucuronide Of R406 [periplasm]. Lactam N-Glucuronide Of R406 diffusion extracellular to periplasm, no gene assigned.
- R406 [extracellular space] <-> R406 [periplasm]. R406 diffusion extracellular to periplasm, no gene assigned.
- Glucuronide R529 [extracellular space] <-> Glucuronide R529 [periplasm]. Glucuronide R529 diffusion extracellular to periplasm, no gene assigned.
- R529 [extracellular space] <-> R529 [periplasm]. R529 diffusion extracellular to periplasm, no gene assigned.
- R788 (Fostamatinib) [extracellular space] <-> R788 (Fostamatinib) [periplasm]. R788 (Fostamatinib) diffusion extracellular to periplasm, no gene assigned.
- Raffinose [extracellular space] <-> Raffinose [periplasm]. Raffinose diffusion extracellular to periplasm, no gene assigned.
- ATP [cytosol] + H2O [cytosol] + Raffinose [periplasm] -> ADP [cytosol] + H+ [cytosol] + phosphate [cytosol] + Raffinose [cytosol]. raffinose transport via ABC system (import), periplasmatic, no gene assigned.
- regorafenib-N-ß-glucuronide [extracellular space] <-> regorafenib-N-ß-glucuronide [periplasm]. regorafenib-N-?î?Ö-glucuronide diffusion extracellular to periplasm, no gene assigned.
- Regorafenib [extracellular space] <-> Regorafenib [periplasm]. Regorafenib diffusion extracellular to periplasm, no gene assigned.
- Repaglinide Acyl-Beta-D-Glucuronide [extracellular space] <-> Repaglinide Acyl-Beta-D-Glucuronide [periplasm]. Repaglinide Acyl-Beta-D-Glucuronide diffusion extracellular to periplasm, no gene assigned.
- Repaglinide [extracellular space] <-> Repaglinide [periplasm]. Repaglinide diffusion extracellular to periplasm, no gene assigned.
- SKF 104557 Carbamyl Glucuronide [extracellular space] <-> SKF 104557 Carbamyl Glucuronide [periplasm]. SKF 104557 Carbamyl Glucuronide diffusion extracellular to periplasm, no gene assigned.
- SKF 104557 (N-Despropyl Ropinirole) [extracellular space] <-> SKF 104557 (N-Despropyl Ropinirole) [periplasm]. SKF 104557  (N-Despropyl Ropinirole) diffusion extracellular to periplasm, no gene assigned.
- SKF 96990 Glucuronide [extracellular space] <-> SKF 96990 Glucuronide [periplasm]. SKF 96990 Glucuronide diffusion extracellular to periplasm, no gene assigned.
- SKF 96990 [extracellular space] <-> SKF 96990 [periplasm]. SKF 96990 diffusion extracellular to periplasm, no gene assigned.
- SKF 89124 Glucuronide [extracellular space] <-> SKF 89124 Glucuronide [periplasm]. SKF 89124 Glucuronide diffusion extracellular to periplasm, no gene assigned.
- Hydroxy Ropinirole [extracellular space] <-> Hydroxy Ropinirole [periplasm]. Hydroxy Ropinirole diffusion extracellular to periplasm, no gene assigned.
- rosuvastatin-glucuronide [extracellular space] <-> rosuvastatin-glucuronide [periplasm]. rosuvastatin-glucuronide diffusion extracellular to periplasm, no gene assigned.
- rosuvastatin [extracellular space] <-> rosuvastatin [periplasm]. rosuvastatin diffusion extracellular to periplasm, no gene assigned.
- R-6-Hydroxywarfarin Glucuronate [extracellular space] <-> R-6-Hydroxywarfarin Glucuronate [periplasm]. R-6-Hydroxywarfarin Glucuronate diffusion extracellular to periplasm, no gene assigned.
- R-6-Hydroxywarfarin [extracellular space] <-> R-6-Hydroxywarfarin [periplasm]. R-6-Hydroxywarfarin diffusion extracellular to periplasm, no gene assigned.
- R-7-Hydroxy Warfarin Glucuronate [extracellular space] <-> R-7-Hydroxy Warfarin Glucuronate [periplasm]. R-7-Hydroxy Warfarin Glucuronate diffusion extracellular to periplasm, no gene assigned.
- R-7-Hydroxywarfarin [extracellular space] <-> R-7-Hydroxywarfarin [periplasm]. R-7-Hydroxywarfarin diffusion extracellular to periplasm, no gene assigned.
- R-8-Hydroxywarfarin Glucuronate [extracellular space] <-> R-8-Hydroxywarfarin Glucuronate [periplasm]. R-8-Hydroxywarfarin Glucuronate diffusion extracellular to periplasm, no gene assigned.
- R-8-Hydroxywarfarin [extracellular space] <-> R-8-Hydroxywarfarin [periplasm]. R-8-Hydroxywarfarin diffusion extracellular to periplasm, no gene assigned.
- Sb-611855 (Intermediate Of M3) [extracellular space] <-> Sb-611855 (Intermediate Of M3) [periplasm]. Sb-611855 (Intermediate Of M3) diffusion extracellular to periplasm, no gene assigned.
- Sb_Y (Intermediate Of M4) [extracellular space] <-> Sb_Y (Intermediate Of M4) [periplasm]. Sb_Y (Intermediate Of M4) diffusion extracellular to periplasm, no gene assigned.
- SCH 488128 [extracellular space] <-> SCH 488128 [periplasm]. SCH 488128 diffusion extracellular to periplasm, no gene assigned.
- SCH 57871 Glucuronide [extracellular space] <-> SCH 57871 Glucuronide [periplasm]. SCH 57871 Glucuronide diffusion extracellular to periplasm, no gene assigned.
- SCH 57871 [extracellular space] <-> SCH 57871 [periplasm]. SCH 57871 diffusion extracellular to periplasm, no gene assigned.
- Nw 1689 Acyl Glucuronide [extracellular space] <-> Nw 1689 Acyl Glucuronide [periplasm]. Nw 1689 Acyl Glucuronide diffusion extracellular to periplasm, no gene assigned.
- Nw 1689 (N-Dealkylated Safinamide) [extracellular space] <-> Nw 1689 (N-Dealkylated Safinamide) [periplasm]. Nw 1689 (N-Dealkylated Safinamide) diffusion extracellular to periplasm, no gene assigned.
- Sulfathiazole Glucuronide [extracellular space] <-> Sulfathiazole Glucuronide [periplasm]. Sulfathiazole Glucuronide diffusion extracellular to periplasm, no gene assigned.
- Sulfathiazole [extracellular space] <-> Sulfathiazole [periplasm]. Sulfathiazole diffusion extracellular to periplasm, no gene assigned.
- simvastatin-acyl-glucuronide [extracellular space] <-> simvastatin-acyl-glucuronide [periplasm]. simvastatin-acyl-glucuronide diffusion extracellular to periplasm, no gene assigned.
- 2-Sulfamoylacetylphenol Glucuronide [extracellular space] <-> 2-Sulfamoylacetylphenol Glucuronide [periplasm]. 2-Sulfamoylacetylphenol Glucuronide diffusion extracellular to periplasm, no gene assigned.
- 2-Sulfamoylacetylphenol [extracellular space] <-> 2-Sulfamoylacetylphenol [periplasm]. 2-Sulfamoylacetylphenol diffusion extracellular to periplasm, no gene assigned.
- simvastatin dihydroxy acid form [extracellular space] <-> simvastatin dihydroxy acid form [periplasm]. simvastatin dihydroxy acid form diffusion extracellular to periplasm, no gene assigned.
- SN38 glucuronide [extracellular space] <-> SN38 glucuronide [periplasm]. SN38 glucuronide diffusion extracellular to periplasm, no gene assigned.
- SN-38 [extracellular space] <-> SN-38 [periplasm]. SN-38 diffusion extracellular to periplasm, no gene assigned.
- sulfate [extracellular space] <-> sulfate [periplasm]. sulfate diffusion extracellular to periplasm, no gene assigned.
- H+ [periplasm] + sulfate [periplasm] <-> H+ [cytosol] + sulfate [cytosol]. sulfate transport in via proton symport, periplasmatic, no gene assigned.
- Spermidine [extracellular space] <-> Spermidine [periplasm]. Spermidine diffusion extracellular to periplasm, no gene assigned.
- ATP [cytosol] + H2O [cytosol] + Spermidine [periplasm] -> ADP [cytosol] + H+ [cytosol] + phosphate [cytosol] + Spermidine [cytosol]. spermidine transport via ABC system, periplasmatic (EC 3.6.3.31), no gene assigned.
- Sulfinpyrazone Glucuronide [extracellular space] <-> Sulfinpyrazone Glucuronide [periplasm]. Sulfinpyrazone Glucuronide diffusion extracellular to periplasm, no gene assigned.
- Sulfinpyrazone Sulfone Glucuronide [extracellular space] <-> Sulfinpyrazone Sulfone Glucuronide [periplasm]. Sulfinpyrazone Sulfone Glucuronide diffusion extracellular to periplasm, no gene assigned.
- Sulfinpyrazone Sulfone [extracellular space] <-> Sulfinpyrazone Sulfone [periplasm]. Sulfinpyrazone Sulfone diffusion extracellular to periplasm, no gene assigned.
- Sulfinpyrazone [extracellular space] <-> Sulfinpyrazone [periplasm]. Sulfinpyrazone diffusion extracellular to periplasm, no gene assigned.
- Sorivudine [extracellular space] <-> Sorivudine [periplasm]. Sorivudine diffusion extracellular to periplasm, no gene assigned.
- H+ [periplasm] + Sorivudine [periplasm] -> H+ [cytosol] + Sorivudine [cytosol]. Sorivudine transport in via proton symport, periplasmatic, no gene assigned.
- Sitagliptin M3 (Ether Glucuronide Conjugate Of A Hydroxylated Derivative) [extracellular space] <-> Sitagliptin M3 (Ether Glucuronide Conjugate Of A Hydroxylated Derivative) [periplasm]. Sitagliptin M3 (Ether Glucuronide Conjugate Of A Hydroxylated Derivative) diffusion extracellular to periplasm, no gene assigned.
- Sitagliptin M4 (N-Carbomyl Glucuronide Conjugate) [extracellular space] <-> Sitagliptin M4 (N-Carbomyl Glucuronide Conjugate) [periplasm]. Sitagliptin M4 (N-Carbomyl Glucuronide Conjugate) diffusion extracellular to periplasm, no gene assigned.
- Sitagliptin [extracellular space] <-> Sitagliptin [periplasm]. Sitagliptin diffusion extracellular to periplasm, no gene assigned.
- Stachyose [extracellular space] <-> Stachyose [periplasm]. Stachyose diffusion extracellular to periplasm, no gene assigned.
- ATP [cytosol] + H2O [cytosol] + Stachyose [periplasm] -> ADP [cytosol] + H+ [cytosol] + phosphate [cytosol] + Stachyose [cytosol]. stachyose transport via ABC system (import), periplasmatic, no gene assigned.
- Succinate [extracellular space] <-> Succinate [periplasm]. Succinate diffusion extracellular to periplasm, no gene assigned.
- H+ [periplasm] + Succinate [periplasm] <-> H+ [cytosol] + Succinate [cytosol]. succinate transport via proton symport, periplasmatic, no gene assigned.
- Sucrose [extracellular space] <-> Sucrose [periplasm]. Sucrose diffusion extracellular to periplasm, no gene assigned.
- H+ [periplasm] + Sucrose [periplasm] -> H+ [cytosol] + Sucrose [cytosol]. sucrose transport in via proton symport, periplasmatic, no gene assigned.
- S-4-Hydroxywarfarin Glucuronate [extracellular space] <-> S-4-Hydroxywarfarin Glucuronate [periplasm]. S-4-Hydroxywarfarin Glucuronate diffusion extracellular to periplasm, no gene assigned.
- S-4-Hydroxywarfarin [extracellular space] <-> S-4-Hydroxywarfarin [periplasm]. S-4-Hydroxywarfarin diffusion extracellular to periplasm, no gene assigned.
- S-6-Hydroxywarfarin Glucuronate [extracellular space] <-> S-6-Hydroxywarfarin Glucuronate [periplasm]. S-6-Hydroxywarfarin Glucuronate diffusion extracellular to periplasm, no gene assigned.
- S-6-Hydroxywarfarin [extracellular space] <-> S-6-Hydroxywarfarin [periplasm]. S-6-Hydroxywarfarin diffusion extracellular to periplasm, no gene assigned.
- N-(2-Methyl-3-Chlorophenyl)-Anthranilic Acid [extracellular space] <-> N-(2-Methyl-3-Chlorophenyl)-Anthranilic Acid [periplasm]. N-(2-Methyl-3-Chlorophenyl)-Anthranilic Acid diffusion extracellular to periplasm, no gene assigned.
- Taurine [extracellular space] <-> Taurine [periplasm]. Taurine diffusion extracellular to periplasm, no gene assigned.
- taurocholate [extracellular space] <-> taurocholate [periplasm]. Taurocholate diffusion extracellular to periplasm, no gene assigned.
- taurochenodeoxycholate [extracellular space] <-> taurochenodeoxycholate [periplasm]. taurochenodeoxycholate diffusion extracellular to periplasm, no gene assigned.
- Troglitazone Glucuronide [extracellular space] <-> Troglitazone Glucuronide [periplasm]. Troglitazone Glucuronide diffusion extracellular to periplasm, no gene assigned.
- Troglitazone [extracellular space] <-> Troglitazone [periplasm]. Troglitazone diffusion extracellular to periplasm, no gene assigned.
- thiomethyl-sulphoxide-conjugate-acetaminophen [extracellular space] <-> thiomethyl-sulphoxide-conjugate-acetaminophen [periplasm]. thiomethyl-sulphoxide-conjugate-acetaminophen diffusion extracellular to periplasm, no gene assigned.
- Thymidine [extracellular space] <-> Thymidine [periplasm]. Thymidine diffusion extracellular to periplasm, no gene assigned.
- H+ [periplasm] + Thymidine [periplasm] <-> H+ [cytosol] + Thymidine [cytosol]. Thymidine Transport in via Proton Symport Reversible, periplasmatic, no gene assigned.
- Tolfenamic Acid 1A [extracellular space] <-> Tolfenamic Acid 1A [periplasm]. Tolfenamic Acid 1A diffusion extracellular to periplasm, no gene assigned.
- Tolfenamic Acid 1B [extracellular space] <-> Tolfenamic Acid 1B [periplasm]. Tolfenamic Acid 1B diffusion extracellular to periplasm, no gene assigned.
- Tolfenamic Acid 1X [extracellular space] <-> Tolfenamic Acid 1X [periplasm]. Tolfenamic Acid 1X diffusion extracellular to periplasm, no gene assigned.
- Tolfenamic Acid 2A [extracellular space] <-> Tolfenamic Acid 2A [periplasm]. Tolfenamic Acid 2A diffusion extracellular to periplasm, no gene assigned.
- Tolfenamic Acid 2 [extracellular space] <-> Tolfenamic Acid 2 [periplasm]. Tolfenamic Acid 2 diffusion extracellular to periplasm, no gene assigned.
- Tolfenamic Acid 3 [extracellular space] <-> Tolfenamic Acid 3 [periplasm]. Tolfenamic Acid 3 diffusion extracellular to periplasm, no gene assigned.
- Tolfenamic Acid 4 [extracellular space] <-> Tolfenamic Acid 4 [periplasm]. Tolfenamic Acid 4 diffusion extracellular to periplasm, no gene assigned.
- N-(2-Hydroxymethyl-3-Chlorophenyl)-Anthranilic Acid [extracellular space] <-> N-(2-Hydroxymethyl-3-Chlorophenyl)-Anthranilic Acid [periplasm]. N-(2-Hydroxymethyl-3-Chlorophenyl)-Anthranilic Acid  diffusion extracellular to periplasm, no gene assigned.
- N-(2-Hydroxymethyl-3-Chloro-4-Hydroxyphenyl)-Anthranilic Acid [extracellular space] <-> N-(2-Hydroxymethyl-3-Chloro-4-Hydroxyphenyl)-Anthranilic Acid [periplasm]. N-(2-Hydroxymethyl-3-Chloro-4-Hydroxyphenyl)-Anthranilic Acid  diffusion extracellular to periplasm, no gene assigned.
- N-(2-Formyl-3-Chlorophenyl) Anthranilic Acid [extracellular space] <-> N-(2-Formyl-3-Chlorophenyl) Anthranilic Acid [periplasm]. N-(2-Formyl-3-Chlorophenyl) Anthranilic Acid  diffusion extracellular to periplasm, no gene assigned.
- Tolfenamic Acid M4A [extracellular space] <-> Tolfenamic Acid M4A [periplasm]. Tolfenamic Acid M4A diffusion extracellular to periplasm, no gene assigned.
- N-(2-Methyl-3- Chloro-4-Hydroxyphenyl)-Anthranilic Acid [extracellular space] <-> N-(2-Methyl-3- Chloro-4-Hydroxyphenyl)-Anthranilic Acid [periplasm]. N-(2-Methyl-3- Chloro-4-Hydroxyphenyl)-Anthranilic Acid  diffusion extracellular to periplasm, no gene assigned.
- Tolfenamic Acid M5A [extracellular space] <-> Tolfenamic Acid M5A [periplasm]. Tolfenamic Acid M5A diffusion extracellular to periplasm, no gene assigned.
- Tolfenamic Acid M5B [extracellular space] <-> Tolfenamic Acid M5B [periplasm]. Tolfenamic Acid M5B diffusion extracellular to periplasm, no gene assigned.
- N-(2-Methyl-3-Chloro-5-Hydroxyphenyl)-Anthranilic Acid [extracellular space] <-> N-(2-Methyl-3-Chloro-5-Hydroxyphenyl)-Anthranilic Acid [periplasm]. N-(2-Methyl-3-Chloro-5-Hydroxyphenyl)-Anthranilic Acid  diffusion extracellular to periplasm, no gene assigned.
- N-(2-Carboxy-3-Chlorophenyl)-Anthranilic Acid [extracellular space] <-> N-(2-Carboxy-3-Chlorophenyl)-Anthranilic Acid [periplasm]. N-(2-Carboxy-3-Chlorophenyl)-Anthranilic Acid  diffusion extracellular to periplasm, no gene assigned.
- N-(2-Methyl-3-Chloro-4-Metoxyphenyl)-Anthranilic Acid [extracellular space] <-> N-(2-Methyl-3-Chloro-4-Metoxyphenyl)-Anthranilic Acid [periplasm]. N-(2-Methyl-3-Chloro-4-Metoxyphenyl)-Anthranilic Acid  diffusion extracellular to periplasm, no gene assigned.
- Tolfenamic Acid [extracellular space] <-> Tolfenamic Acid [periplasm]. Tolfenamic Acid diffusion extracellular to periplasm, no gene assigned.
- Telmisartan Glucuronide [extracellular space] <-> Telmisartan Glucuronide [periplasm]. Telmisartan Glucuronide diffusion extracellular to periplasm, no gene assigned.
- Telmisartan [extracellular space] <-> Telmisartan [periplasm]. Telmisartan diffusion extracellular to periplasm, no gene assigned.
- thiomethyl-conjugate-acetaminophen [extracellular space] <-> thiomethyl-conjugate-acetaminophen [periplasm]. thiomethyl-conjugate-acetaminophen diffusion extracellular to periplasm, no gene assigned.
- Tolcapone N-Acetyl Amino Glucuronide [extracellular space] <-> Tolcapone N-Acetyl Amino Glucuronide [periplasm]. Tolcapone N-Acetyl Amino Glucuronide diffusion extracellular to periplasm, no gene assigned.
- Tolcapone N-Acetyl Amino Metabolite [extracellular space] <-> Tolcapone N-Acetyl Amino Metabolite [periplasm]. Tolcapone N-Acetyl Amino Metabolite diffusion extracellular to periplasm, no gene assigned.
- Tolcapone Amine Glucuronide [extracellular space] <-> Tolcapone Amine Glucuronide [periplasm]. Tolcapone Amine Glucuronide diffusion extracellular to periplasm, no gene assigned.
- Tolcapone Amine Derivative [extracellular space] <-> Tolcapone Amine Derivative [periplasm]. Tolcapone Amine Derivative diffusion extracellular to periplasm, no gene assigned.
- Tolcapone 3-Beta-D-Glucuronide [extracellular space] <-> Tolcapone 3-Beta-D-Glucuronide [periplasm]. Tolcapone 3-Beta-D-Glucuronide diffusion extracellular to periplasm, no gene assigned.
- Tolcapone [extracellular space] <-> Tolcapone [periplasm]. Tolcapone?Ñ?è diffusion extracellular to periplasm, no gene assigned.
- Tempol Hydroxylamine [extracellular space] <-> Tempol Hydroxylamine [periplasm]. Tempol Hydroxylamine diffusion extracellular to periplasm, no gene assigned.
- Tempol 1-O-Glucuronide And 4-O-Glucoside [extracellular space] <-> Tempol 1-O-Glucuronide And 4-O-Glucoside [periplasm]. Tempol 1-O-Glucuronide And 4-O-Glucoside diffusion extracellular to periplasm, no gene assigned.
- Tempol 4-O-Glucuronide [extracellular space] <-> Tempol 4-O-Glucuronide [periplasm]. Tempol 4-O-Glucuronide diffusion extracellular to periplasm, no gene assigned.
- Tempol 4-O-Glucoside [extracellular space] <-> Tempol 4-O-Glucoside [periplasm]. Tempol 4-O-Glucoside diffusion extracellular to periplasm, no gene assigned.
- thiomethyl-sulphoxide-acetaminophen-glucuronide [extracellular space] <-> thiomethyl-sulphoxide-acetaminophen-glucuronide [periplasm]. thiomethyl-sulphoxide-acetaminophen-glucuronide diffusion extracellular to periplasm, no gene assigned.
- uracil [extracellular space] <-> uracil [periplasm]. uracil diffusion extracellular to periplasm, no gene assigned.
- H+ [periplasm] + uracil [periplasm] -> H+ [cytosol] + uracil [cytosol]. uracil transport in via proton symport, periplasmatic, no gene assigned.
- Uridine [extracellular space] <-> Uridine [periplasm]. Uridine diffusion extracellular to periplasm, no gene assigned.
- H+ [periplasm] + Uridine [periplasm] <-> H+ [cytosol] + Uridine [cytosol]. Uridine Transport in via Proton Symport Reversible, periplasmatic, no gene assigned.
- L-valine [extracellular space] <-> L-valine [periplasm]. L-valine diffusion extracellular to periplasm, no gene assigned.
- H+ [periplasm] + L-valine [periplasm] <-> H+ [cytosol] + L-valine [cytosol]. L-valine reversible transport via proton symport, periplasmatic, no gene assigned.
- Xanthine [extracellular space] <-> Xanthine [periplasm]. Xanthine diffusion extracellular to periplasm, no gene assigned.
- H+ [periplasm] + Xanthine [periplasm] -> H+ [cytosol] + Xanthine [cytosol]. xanthine transport in via proton symport, periplasmatic, no gene assigned.